Thiamine diphosphate biosynthesis in Escherichia coli O157:H7

Class: Cofactor biosynthesis. Proteins placed by automatic annotation (unreviewed entries).

Other members. Genes: thiD (ECs_2906, Q8X7G5)
